Pathway: Lysine biosynthesis - Rickettsia bellii RML369-C
KEGG pathway rbe00300
Organism: Rickettsia bellii RML369-C (Prokaryotes > Bacteria > Alphaproteobacteria > Rickettsia)
The steps and any description are KEGG's general ones. This genome's genes are matched to them by orthology.
Class: Metabolism > Amino acid metabolism

[Lysine biosynthesis, succinyl-DAP pathway, aspartate => lysine (module M00016, partly present)]
1) L-Aspartate => 4-Phospho-L-aspartate. ATP + L-Aspartate <=> ADP + 4-Phospho-L-aspartate (R00480, EC 2.7.2.4). Catalysed by aspartate kinase: lysC (RBE_1404).
2) 4-Phospho-L-aspartate => L-Aspartate 4-semialdehyde. L-Aspartate 4-semialdehyde + Orthophosphate + NADP+ <=> 4-Phospho-L-aspartate + NADPH + H+ (R02291, EC 1.2.1.11). Catalysed by aspartate-semialdehyde dehydrogenase: asd (RBE_0820).
3) L-Aspartate 4-semialdehyde => (2S,4S)-4-Hydroxy-2,3,4,5-tetrahydrodipicolinate. L-Aspartate 4-semialdehyde + Pyruvate <=> (2S,4S)-4-Hydroxy-2,3,4,5-tetrahydrodipicolinate + H2O (R10147, EC 4.3.3.7). Catalysed by 4-hydroxy-tetrahydrodipicolinate synthase: dapA (RBE_0740).
4) (2S,4S)-4-Hydroxy-2,3,4,5-tetrahydrodipicolinate => 2,3,4,5-Tetrahydrodipicolinate. 2,3,4,5-Tetrahydrodipicolinate + NAD+ + H2O <=> (2S,4S)-4-Hydroxy-2,3,4,5-tetrahydrodipicolinate + NADH + H+ (R04198, EC 1.17.1.8). Catalysed by 4-hydroxy-tetrahydrodipicolinate reductase: dapB (RBE_1138). Alternatively: 2,3,4,5-Tetrahydrodipicolinate + NADP+ + H2O <=> (2S,4S)-4-Hydroxy-2,3,4,5-tetrahydrodipicolinate + NADPH + H+ (R04199, EC 1.17.1.8). Catalysed by 4-hydroxy-tetrahydrodipicolinate reductase: dapB.
5) 2,3,4,5-Tetrahydrodipicolinate => N-Succinyl-2-L-amino-6-oxoheptanedioate. Succinyl-CoA + 2,3,4,5-Tetrahydrodipicolinate + H2O <=> CoA + N-Succinyl-2-L-amino-6-oxoheptanedioate (R04365, EC 2.3.1.117). Catalysed by 2,3,4,5-tetrahydropyridine-2,6-dicarboxylate N-succinyltransferase: dapD (RBE_1143).
6) N-Succinyl-2-L-amino-6-oxoheptanedioate <=> N-Succinyl-LL-2,6-diaminoheptanedioate. Reaction R04475. No gene is listed for this step.
7) N-Succinyl-LL-2,6-diaminoheptanedioate => LL-2,6-Diaminoheptanedioate. N-Succinyl-LL-2,6-diaminoheptanedioate + H2O <=> Succinate + LL-2,6-Diaminoheptanedioate (R02734, EC 3.5.1.18). Catalysed by succinyl-diaminopimelate desuccinylase: dapE (RBE_1420).
8) LL-2,6-Diaminoheptanedioate <=> meso-2,6-Diaminoheptanedioate (R02735, EC 5.1.1.7). Catalysed by diaminopimelate epimerase: dapF (RBE_0652).
9) meso-2,6-Diaminoheptanedioate => L-Lysine. Reaction R00451. No gene is listed for this step.

[Further reactions]
* meso-2,6-Diaminoheptanedioate => UDP-N-acetylmuramoyl-L-alanyl-gamma-D-glutamyl-meso-2,6-diaminopimelate. ATP + UDP-N-acetylmuramoyl-L-alanyl-D-glutamate + meso-2,6-Diaminoheptanedioate <=> ADP + Orthophosphate + UDP-N-acetylmuramoyl-L-alanyl-gamma-D-glutamyl-meso-2,6-diaminopimelate (R02788, EC 6.3.2.13). Catalysed by UDP-N-acetylmuramoyl-L-alanyl-D-glutamate--2,6-diaminopimelate ligase: murE (RBE_0852).
* UDP-N-acetylmuramoyl-L-alanyl-gamma-D-glutamyl-meso-2,6-diaminopimelate => UDP-N-acetylmuramoyl-L-alanyl-D-glutamyl-6-carboxy-L-lysyl-D-alanyl-D-alanine. ATP + UDP-N-acetylmuramoyl-L-alanyl-gamma-D-glutamyl-meso-2,6-diaminopimelate + D-Alanyl-D-alanine <=> ADP + Orthophosphate + UDP-N-acetylmuramoyl-L-alanyl-D-glutamyl-6-carboxy-L-lysyl-D-alanyl-D-alanine (R04617, EC 6.3.2.10). Catalysed by UDP-N-acetylmuramoyl-tripeptide--D-alanyl-D-alanine ligase: murF (RBE_0853).
